Organism: Enteroscipio rubneri. Proteins placed by automatic annotation (unreviewed entries).

Sub-pathway: GMP from XMP (L-Gln route)
Step 1 of 1: GMP synthase (glutamine-hydrolyzing) (EC 6.3.5.2). Genes: guaA (C2L71_09965, A0A2K2U9Z3)
  XMP + L-glutamine + ATP + H2O = GMP + L-glutamate + AMP + diphosphate + 2 H(+) [RHEA:11680]

Not placed at a step:
Other members. Genes: C2L71_04315 (A0A2K2UCJ9)

Pathway: GMP biosynthesis (purine metabolism) in Enteroscipio rubneri.
